Pathway: Cytoskeleton in muscle cells - Tetrapisispora phaffii
KEGG pathway tpf04820
Organism: Tetrapisispora phaffii (Eukaryotes > Fungi > Ascomycetes > Saccharomycetes)
Genes are placed on KEGG's reference pathway by orthology. The organism may not use every step.
Class: Cellular Processes > Cell motility

Genes
- TPHA0E02320 (TPHA_0E02320): hypothetical protein [K10352]
- TPHA0C04010 (TPHA_0C04010): hypothetical protein [K10364]
- TPHA0B02790 (TPHA_0B02790): hypothetical protein [K10365]
- TPHA0H01210 (TPHA_0H01210): hypothetical protein [K01689; EC 4.2.1.11]
- TPHA0K00260 (TPHA_0K00260): hypothetical protein [K01490; EC 3.5.4.6]
